Mycoplasmopsis bovis J6

Carbohydrate-active enzymes of this genome, by CAZy family (locus or protein name [GenBank protein]).
Taxonomy ID: 28903
Lineage: cellular organisms; Bacteria; Bacillati; Mycoplasmatota; Mycoplasmoidales; Metamycoplasmataceae; Mycoplasmopsis
GlycosylTransferases (GT) in 3 proteins

GT2
  JNG56_00305 [UCP05944.1]
  JNG56_01640 [UCP06175.1]
  JNG56_01970 [UCP06232.1]